Organism: Carboxydocella thermautotrophica. Proteins placed by automatic annotation (unreviewed entries).

Sub-pathway: propanoate from L-threonine
Step 1 of 4: threonine ammonia-lyase (EC 4.3.1.19). Genes: CFE_0048 (A0A2R4MWP2)
  L-threonine = 2-oxobutanoate + NH4(+) [RHEA:22108]

Pathway: L-threonine degradation via propanoate pathway (amino-acid degradation) in Carboxydocella thermautotrophica.
